# Cytoskeleton organisation > microfilament network > actin polymerisation > formin actin filament elongation factor activities > group-II formin

Organism: Eragrostis curvula
Source: MapMan bin assignment (PLAZA 5.0)

Genes assigned to this bin (5):
EJB05_11475, EJB05_00849, EJB05_19416, EJB05_38546, EJB05_08758

Identifier: 20.2.2.6.2
Parent bin: Cytoskeleton organisation > microfilament network > actin polymerisation > formin actin filament elongation factor activities
